Organism: Fraxinus excelsior (European ash)

Inferred computationally, by protein orthology, from the curated rice pathway; names of forms and residue numbers follow that pathway's proteins.

Steps in order:

Step 1: Xylose isomerase
Equation: D-xylose -> D-xylulose
Location: cytosol
Enzyme or catalyst: FRAEX38873_v2_000346890, xylose isomerase activity (EC 5.3.1.5)
Where:
  D-xylose = aldehydo-D-xylose
Followed by: step 2

Step 2: Xylulokinase
Equation: ATP + D-xylulose -> ADP + D-xylulose 5-phosphate + H+
Location: cytosol
Enzyme or catalyst: xylulokinase, D-xylulokinase activity (EC 2.7.1.17)
Where:
  xylulokinase = any of Homologues of FGGY family of carbohydrate kinases (LOC_OS07G44660), Homologues of phosphotransferase (LOC_Os12g43664)
  Homologues of FGGY family of carbohydrate kinases (LOC_OS07G44660) = any of FRAEX38873_v2_000074250, FRAEX38873_v2_000321330
  Homologues of phosphotransferase (LOC_Os12g43664) = any of FRAEX38873_v2_000074250, FRAEX38873_v2_000321330

Participating genes (3): FRAEX38873_v2_000074250, FRAEX38873_v2_000321330, FRAEX38873_v2_000346890

Name of the pathway: Xylose degradation
Plant Reactome R-FEX-1119451

Part of: Carbohydrate metabolism